UMP biosynthesis via de novo pathway in Pandion haliaetus

Class: Pyrimidine metabolism. Proteins placed by automatic annotation (unreviewed entries).

Sub-pathway: orotate from (S)-dihydroorotate (quinone route)
Step 1 of 1: dihydroorotate dehydrogenase (quinone) (EC 1.3.5.2). Genes: Dhodh (PANHAL_R00835, A0A7L2X0J7)
  (S)-dihydroorotate + a quinone = orotate + a quinol [RHEA:30187]

Sub-pathway: UMP from orotate
Step 2 of 2: orotidine-5'-phosphate decarboxylase (EC 4.1.1.23); orotate phosphoribosyltransferase (EC 2.4.2.10). Genes: Umps (PANHAL_R06050, A0A7L2WNT5)
  orotidine 5'-phosphate + H(+) = UMP + CO2 [RHEA:11596]
  orotidine 5'-phosphate + diphosphate = orotate + 5-phospho-alpha-D-ribose 1-diphosphate [RHEA:10380]
